# Tnnc2
Organism: Mus musculus (translated from human by orthology)
Evidence: text mining, prediction, high-throughput screens or automatic expansion of pathway diagrams; not curated as such by hand
Identifier: P20801
Protein name: Troponin C, skeletal muscle

Text-mined or predicted regulation:
Transcription factors without a cited paper, each regulates transcription of Tnnc2: Cebpa, Ctcf, Egr1, Hnf4a, Stat1, Tfap2c [PAZAR, DoRothEA confidence D]; Ep300 [ENCODE-distal]; Nfic [RegNetwork, TRED, DoRothEA confidence D]